Vitamin B2 metabolism in Paeniclostridium sordellii E204
Subsystem of AGORA2 Paeniclostridium sordellii E204, a genome-scale metabolic model of Paeniclostridium sordellii E204, version 2.01. It holds 9 reactions and 8 genes.
Reactions are grouped by the subsystem they have in other AGORA2 strains.

1. 3,4-Dihydroxy-2-butanone-4-phosphate synthase (DB4PS), EC 4.1.99.12
   D-ribulose 5-phosphate(2-) => 3,4-dihydroxy-2-butanone 4-phosphate + Formate + H+  (cytoplasm)
   Genes: Paeniclostridium_sordellii_E204__.RAST.CDS.3020 and Paeniclostridium_sordellii_E204__.RAST.CDS.3020
   MetaNetX MNXR26412

2. riboflavin synthase (RBFSa), EC 2.5.1.9
   4-(1-D-Ribitylamino)-5-aminouracil + 3,4-dihydroxy-2-butanone 4-phosphate => 6,7-Dimethyl-8-(1-D-ribityl)lumazine + 2 H2O + phosphate  (cytoplasm)
   Genes: Paeniclostridium_sordellii_E204__.RAST.CDS.3019
   MetaNetX MNXR82301

3. riboflavin synthase (RBFSb), EC 2.5.1.9
   2 6,7-Dimethyl-8-(1-D-ribityl)lumazine => 4-(1-D-Ribitylamino)-5-aminouracil + Riboflavin  (cytoplasm)
   Genes: Paeniclostridium_sordellii_E204__.RAST.CDS.3021
   MetaNetX MNXR84099

4. Riboflavin Kinase (RBFK), EC 2.7.1.26
   ATP + Riboflavin => ADP + FMN + H+  (cytoplasm)
   Genes: Paeniclostridium_sordellii_E204__.RAST.CDS.1415 and Paeniclostridium_sordellii_E204__.RAST.CDS.1415
   KEGG R00549; MetaNetX MNXR103429

5. FMN Adenylyltransferase (FMNAT), EC 2.7.7.2
   ATP + FMN + H+ => FAD + Diphosphate  (cytoplasm)
   Genes: Paeniclostridium_sordellii_E204__.RAST.CDS.1415 and Paeniclostridium_sordellii_E204__.RAST.CDS.1415
   Rhea 17240; KEGG R00161; MetaNetX MNXR95501

6. GTP cyclohydrolase II (GTPCII), EC 3.5.4.25
   GTP + 3 H2O => 2,5-Diamino-6-hydroxy-4-(5-phosphoribosylamino)-pyrimidine + Formate + 2 H+ + Diphosphate  (cytoplasm)
   Genes: Paeniclostridium_sordellii_E204__.RAST.CDS.3020
   MetaNetX MNXR2835

7. diaminohydroxyphosphoribosylaminopyrimidine deaminase (DHPPDA), EC 3.5.4.26
   2,5-Diamino-6-hydroxy-4-(5-phosphoribosylamino)-pyrimidine + H2O + H+ => 5-Amino-6-(5-phosphoribosylamino)uracil + Ammonium  (cytoplasm)
   Genes: Paeniclostridium_sordellii_E204__.RAST.CDS.3022 and Paeniclostridium_sordellii_E204__.RAST.CDS.3022
   MetaNetX MNXR82287

8. 5-amino-6-(5-phosphoribosylamino)uracil reductase (APRAUR), EC 1.1.1.193
   5-Amino-6-(5-phosphoribosylamino)uracil + H+ + NADPH => 5-Amino-6-(5-phosphoribitylamino)uracil + NADP+  (cytoplasm)
   Genes: Paeniclostridium_sordellii_E204__.RAST.CDS.3022
   MetaNetX MNXR745

9. GTP diphosphokinase (GTPDPK), EC 2.7.6.5
   ATP + GTP => AMP + Guanosine 3-diphosphate 5-triphosphate + H+  (cytoplasm)
   Genes: Paeniclostridium_sordellii_E204__.RAST.CDS.2863 or Paeniclostridium_sordellii_E204__.RAST.CDS.1882 or Paeniclostridium_sordellii_E204__.RAST.CDS.2690
   MetaNetX MNXR69192